Cell Envelope Biosynthesis in Lysobacter spongiicola DSM 21749
Subsystem of EMBL GEMs Lysobacter spongiicola DSM 21749, a genome-scale metabolic model of Lysobacter spongiicola DSM 21749. It holds 112 reactions and 37 genes.
The model file names no subsystems; reactions are grouped by the subsystem or pathway that their identifiers have in BiGG, VMH, KEGG or MetaCyc, so a group may be only a fragment of its pathway.

- Acetoacetyl-ACP + H+ + NADPH ⇌ (3R)-3-Hydroxyacyl-[acyl-carrier protein] + NADP+ in the cytosol. 3-oxoacyl-[acyl-carrier-protein] reductase (n-C4:0) (EC 1.1.1.100), encoded by WP_078757514.1 or WP_078757562.1 or WP_078759099.1 or WP_078759306.1.
- (3R)-3-Hydroxyacyl-[acyl-carrier protein] → But-2-enoyl-[acyl-carrier protein] + H2O in the cytosol. 3-hydroxyacyl-[acyl-carrier-protein] dehydratase (n-C4:0) (EC 4.2.1.58), encoded by WP_078757243.1 or WP_078758257.1 or WP_078759094.1.
- But-2-enoyl-[acyl-carrier protein] + H+ + NADH → Butyryl-ACP (n-C4:0ACP) + NAD+ in the cytosol. Enoyl-[acyl-carrier-protein] reductase (NADH) (n-C4:0) (EC 2.3.1.-), encoded by WP_078757585.1.
- Butyryl-ACP (n-C4:0ACP) + H+ + Malonyl-[acyl-carrier protein] → 3-Oxohexanoyl-[acyl-carrier protein] + Acyl carrier protein + CO2 in the cytosol. 3-oxoacyl-[acyl-carrier-protein] synthase (n-C6:0) (EC 2.3.1.86), encoded by WP_078757729.1 or WP_078758118.1 or WP_078758256.1 or WP_078759103.1.
- 3-Oxohexanoyl-[acyl-carrier protein] + H+ + NADPH ⇌ (R)-3-Hydroxyhexanoyl-[acyl-carrier protein] + NADP+ in the cytosol. 3-oxoacyl-[acyl-carrier-protein] reductase (n-C6:0) (EC 2.3.1.86), encoded by WP_078757514.1 or WP_078757562.1 or WP_078759099.1 or WP_078759306.1.
- (R)-3-Hydroxyhexanoyl-[acyl-carrier protein] → H2O + Trans-Hex-2-enoyl-[acyl-carrier protein] in the cytosol. 3-hydroxyacyl-[acyl-carrier-protein] dehydratase (n-C6:0) (EC 4.2.1.59), encoded by WP_078757243.1 or WP_078758257.1 or WP_078759094.1.
- H+ + NADH + Trans-Hex-2-enoyl-[acyl-carrier protein] → Hexanoyl-ACP (n-C6:0ACP) + NAD+ in the cytosol. Enoyl-[acyl-carrier-protein] reductase (NADH) (n-C6:0) (EC 2.3.1.-), encoded by WP_078757585.1.
- H+ + Hexanoyl-ACP (n-C6:0ACP) + Malonyl-[acyl-carrier protein] → 3-Oxooctanoyl-[acyl-carrier protein] + Acyl carrier protein + CO2 in the cytosol. 3-oxoacyl-[acyl-carrier-protein] synthase (n-C8:0) (EC 2.3.1.86), encoded by WP_078757729.1 or WP_078758118.1 or WP_078758256.1 or WP_078759103.1.
- 3-Oxooctanoyl-[acyl-carrier protein] + H+ + NADPH ⇌ (R)-3-Hydroxyoctanoyl-[acyl-carrier protein] + NADP+ in the cytosol. 3-oxoacyl-[acyl-carrier-protein] reductase (n-C8:0) (EC 2.3.1.86), encoded by WP_078757514.1 or WP_078757562.1 or WP_078759099.1 or WP_078759306.1.
- (R)-3-Hydroxyoctanoyl-[acyl-carrier protein] → H2O + Trans-Oct-2-enoyl-[acyl-carrier protein] in the cytosol. 3-hydroxyacyl-[acyl-carrier-protein] dehydratase (n-C8:0) (EC 4.2.1.59), encoded by WP_078757243.1 or WP_078758257.1 or WP_078759094.1.
- H+ + NADH + Trans-Oct-2-enoyl-[acyl-carrier protein] → NAD+ + Octanoyl-ACP (n-C8:0ACP) in the cytosol. Enoyl-[acyl-carrier-protein] reductase (NADH) (n-C8:0) (EC 2.3.1.-), encoded by WP_078757585.1.
- H+ + Malonyl-[acyl-carrier protein] + Octanoyl-ACP (n-C8:0ACP) → 3-Oxodecanoyl-[acyl-carrier protein] + Acyl carrier protein + CO2 in the cytosol. 3-oxoacyl-[acyl-carrier-protein] synthase (n-C10:0) (EC 2.3.1.86), encoded by WP_078757729.1 or WP_078758118.1 or WP_078758256.1 or WP_078759103.1.
- 3-Oxodecanoyl-[acyl-carrier protein] + H+ + NADPH ⇌ (R)-3-Hydroxydecanoyl-[acyl-carrier protein] + NADP+ in the cytosol. 3-oxoacyl-[acyl-carrier-protein] reductase (n-C10:0) (EC 2.3.1.86), encoded by WP_078757514.1 or WP_078757562.1 or WP_078759099.1 or WP_078759306.1.
- (R)-3-Hydroxydecanoyl-[acyl-carrier protein] → H2O + Trans-Dec-2-enoyl-[acyl-carrier protein] in the cytosol. 3-hydroxyacyl-[acyl-carrier-protein] dehydratase (n-C10:0) (EC 4.2.1.59), encoded by WP_078757243.1 or WP_078758257.1 or WP_078759094.1.
- H+ + NADH + Trans-Dec-2-enoyl-[acyl-carrier protein] → Decanoyl-ACP (n-C10:0ACP) + NAD+ in the cytosol. Enoyl-[acyl-carrier-protein] reductase (NADH) (n-C10:0) (EC 2.3.1.-), encoded by WP_078757585.1.
- Decanoyl-ACP (n-C10:0ACP) + H+ + Malonyl-[acyl-carrier protein] → 3-Oxododecanoyl-[acyl-carrier protein] + Acyl carrier protein + CO2 in the cytosol. 3-oxoacyl-[acyl-carrier-protein] synthase (n-C12:0) (EC 2.3.1.86), encoded by WP_078757729.1 or WP_078758118.1 or WP_078758256.1 or WP_078759103.1.
- 3-Oxododecanoyl-[acyl-carrier protein] + H+ + NADPH ⇌ (R)-3-Hydroxydodecanoyl-[acyl-carrier protein] + NADP+ in the cytosol. 3-oxoacyl-[acyl-carrier-protein] reductase (n-C12:0) (EC 2.3.1.86), encoded by WP_078757514.1 or WP_078757562.1 or WP_078759099.1 or WP_078759306.1.
- (R)-3-Hydroxydodecanoyl-[acyl-carrier protein] → H2O + Trans-Dodec-2-enoyl-[acyl-carrier protein] in the cytosol. 3-hydroxyacyl-[acyl-carrier-protein] dehydratase (n-C12:0) (EC 4.2.1.59), encoded by WP_078757243.1 or WP_078758257.1 or WP_078759094.1.
- H+ + NADH + Trans-Dodec-2-enoyl-[acyl-carrier protein] → Dodecanoyl-ACP (n-C12:0ACP) + NAD+ in the cytosol. Enoyl-[acyl-carrier-protein] reductase (NADH) (n-C12:0) (EC 2.3.1.-), encoded by WP_078757585.1.
- Dodecanoyl-ACP (n-C12:0ACP) + H+ + Malonyl-[acyl-carrier protein] → 3-Oxotetradecanoyl-[acyl-carrier protein] + Acyl carrier protein + CO2 in the cytosol. 3-oxoacyl-[acyl-carrier-protein] synthase (n-C14:0) (EC 2.3.1.86), encoded by WP_078757729.1 or WP_078758118.1 or WP_078758256.1 or WP_078759103.1.
- 3-Oxotetradecanoyl-[acyl-carrier protein] + H+ + NADPH ⇌ (R)-3-Hydroxytetradecanoyl-[acyl-carrier protein] + NADP+ in the cytosol. 3-oxoacyl-[acyl-carrier-protein] reductase (n-C14:0) (EC 2.3.1.86), encoded by WP_078757514.1 or WP_078757562.1 or WP_078759099.1 or WP_078759306.1.
- (R)-3-Hydroxytetradecanoyl-[acyl-carrier protein] → H2O + Trans-Tetradec-2-enoyl-[acyl-carrier protein] in the cytosol. 3-hydroxyacyl-[acyl-carrier-protein] dehydratase (n-C14:0) (EC 4.2.1.59), encoded by WP_078757243.1 or WP_078758257.1 or WP_078759094.1.
- H+ + NADH + Trans-Tetradec-2-enoyl-[acyl-carrier protein] → Myristoyl-ACP (n-C14:0ACP) + NAD+ in the cytosol. Enoyl-[acyl-carrier-protein] reductase (NADH) (n-C14:0) (EC 2.3.1.-), encoded by WP_078757585.1.
- H+ + Malonyl-[acyl-carrier protein] + Myristoyl-ACP (n-C14:0ACP) → 3-Oxohexadecanoyl-[acyl-carrier protein] + Acyl carrier protein + CO2 in the cytosol. 3-oxoacyl-[acyl-carrier-protein] synthase (n-C16:0) (EC 2.3.1.86), encoded by WP_078757729.1 or WP_078758118.1 or WP_078758256.1 or WP_078759103.1.
- 3-Oxohexadecanoyl-[acyl-carrier protein] + H+ + NADPH ⇌ R-3-hydroxypalmitoyl-[acyl-carrier protein] + NADP+ in the cytosol. 3-oxoacyl-[acyl-carrier-protein] reductase (n-C16:0) (EC 2.3.1.86), encoded by WP_078757514.1 or WP_078757562.1 or WP_078759099.1 or WP_078759306.1.
- R-3-hydroxypalmitoyl-[acyl-carrier protein] → H2O + Trans-Hexadec-2-enoyl-[acyl-carrier protein] in the cytosol. 3-hydroxyacyl-[acyl-carrier-protein] dehydratase (n-C16:0) (EC 4.2.1.59), encoded by WP_078757243.1 or WP_078758257.1 or WP_078759094.1.
- H+ + NADH + Trans-Hexadec-2-enoyl-[acyl-carrier protein] → NAD+ + Palmitoyl-ACP (n-C16:0ACP) in the cytosol. Enoyl-[acyl-carrier-protein] reductase (NADH) (n-C16:0) (EC 1.3.1.9), encoded by WP_078757585.1.
- H+ + Malonyl-[acyl-carrier protein] + Palmitoyl-ACP (n-C16:0ACP) → 3-Oxooctadecanoyl-[acyl-carrier protein] + Acyl carrier protein + CO2 in the cytosol. 3-oxoacyl-[acyl-carrier-protein] synthase (n-C18:0) (EC 2.3.1.41), encoded by WP_078757729.1 or WP_078758118.1 or WP_078758256.1 or WP_078759103.1.
- 3-Oxooctadecanoyl-[acyl-carrier protein] + H+ + NADPH ⇌ (R)-3-Hydroxyoctadecanoyl-[acyl-carrier protein] + NADP+ in the cytosol. 3-oxoacyl-[acyl-carrier-protein] reductase (n-C18:0) (EC 1.1.1.100), encoded by WP_078757514.1 or WP_078757562.1 or WP_078759099.1 or WP_078759306.1.
- (R)-3-Hydroxyoctadecanoyl-[acyl-carrier protein] → H2O + Trans-octadec-2-enoyl-[acyl-carrier protein] in the cytosol. 3-hydroxyacyl-[acyl-carrier-protein] dehydratase (n-C18:0) (EC 4.2.1.61), encoded by WP_078757243.1 or WP_078758257.1 or WP_078759094.1.
- H+ + NADH + Trans-octadec-2-enoyl-[acyl-carrier protein] → NAD+ + Octadecanoyl-ACP (n-C18:0ACP) in the cytosol. Enoyl-[acyl-carrier-protein] reductase (NADH) (n-C18:0) (EC 1.3.1.9), encoded by WP_078757585.1.
- H+ + NADPH + Trans-octadec-2-enoyl-[acyl-carrier protein] → NADP+ + Octadecanoyl-ACP (n-C18:0ACP) in the cytosol. Enoyl-[acyl-carrier-protein] reductase (NADPH) (n-C18:0) (EC 1.3.1.10), encoded by WP_078757585.1.
- Acyl carrier protein + ATP + Tetradecanoate (n-C14:0) → AMP + Myristoyl-ACP (n-C14:0ACP) + Diphosphate in the cytosol. Acyl-[acyl-carrier-protein] synthetase (n-C14:0) (EC 6.2.1.20), encoded by WP_078758227.1.
- Acyl carrier protein + ATP + Tetradecenoate (n-C14:1) → AMP + Diphosphate + Cis-tetradec-7-enoyl-[acyl-carrier protein] (n-C14:1) in the cytosol. Acyl-[acyl-carrier-protein] synthetase  (n-C14:1) (EC 6.2.1.20), encoded by WP_078758227.1.
- H+ + Malonyl-[acyl-carrier protein] + Cis-tetradec-7-enoyl-[acyl-carrier protein] (n-C14:1) → 3-oxo-cis-palm-9-eoyl-[acyl-carrier protein] + Acyl carrier protein + CO2 in the cytosol. 3-oxoacyl-[acyl-carrier-protein] synthase (n-C16:1) (EC 2.3.1.41), encoded by WP_078757729.1 or WP_078758118.1 or WP_078758256.1 or WP_078759103.1.
- 3-oxo-cis-palm-9-eoyl-[acyl-carrier protein] + H+ + NADPH → (R)-3-hydroxy-cis-palm-9-eoyl-[acyl-carrier protein] + NADP+ in the cytosol. 3-oxoacyl-[acyl-carrier-protein] reductase (n-C16:1) (EC 1.1.1.100), encoded by WP_078757514.1 or WP_078757562.1 or WP_078759099.1 or WP_078759306.1.
- (R)-3-hydroxy-cis-palm-9-eoyl-[acyl-carrier protein] → H2O + Trans-3-cis-9-palmitoleoyl-[acyl-carrier protein] in the cytosol. 3-hydroxyacyl-[acyl-carrier-protein] dehydratase (n-C16:1) (EC 4.2.1.61), encoded by WP_078757243.1 or WP_078758257.1 or WP_078759094.1.
- H+ + NADH + Trans-3-cis-9-palmitoleoyl-[acyl-carrier protein] → Cis-hexadec-9-enoyl-[acyl-carrier protein] (n-C16:1) + NAD+ in the cytosol. Enoyl-[acyl-carrier-protein] reductase (NADH) (n-C16:1) (EC 1.3.1.9), encoded by WP_078757585.1.
- H+ + Cis-hexadec-9-enoyl-[acyl-carrier protein] (n-C16:1) + Malonyl-[acyl-carrier protein] → 3-oxo-cis-vacc-11-enoyl-[acyl-carrier protein] + Acyl carrier protein + CO2 in the cytosol. 3-oxoacyl-[acyl-carrier-protein] synthase (n-C18:1) (EC 2.3.1.179), encoded by WP_078757729.1 or WP_078758118.1 or WP_078758256.1 or WP_078759103.1.
- 3-oxo-cis-vacc-11-enoyl-[acyl-carrier protein] + H+ + NADPH → (R)-3-hydroxy-cis-vacc-11-enoyl-[acyl-carrier protein] + NADP+ in the cytosol. 3-oxoacyl-[acyl-carrier-protein] reductase (n-C18:1) (EC 1.1.1.100), encoded by WP_078757514.1 or WP_078757562.1 or WP_078759099.1 or WP_078759306.1.
- (R)-3-hydroxy-cis-vacc-11-enoyl-[acyl-carrier protein] → H2O + Trans-3-cis-11-vacceoyl-[acyl-carrier protein] in the cytosol. 3-hydroxyacyl-[acyl-carrier-protein] dehydratase (n-C18:1) (EC 4.2.1.61), encoded by WP_078757243.1 or WP_078758257.1 or WP_078759094.1.
- H+ + NADH + Trans-3-cis-11-vacceoyl-[acyl-carrier protein] → NAD+ + Cis-octadec-11-enoyl-[acyl-carrier protein] (n-C18:1) in the cytosol. Enoyl-[acyl-carrier-protein] reductase (NADH) (n-C18:1) (EC 1.3.1.9), encoded by WP_078757585.1.
- H+ + NADPH + Trans-3-cis-11-vacceoyl-[acyl-carrier protein] → NADP+ + Cis-octadec-11-enoyl-[acyl-carrier protein] (n-C18:1) in the cytosol. Enoyl-[acyl-carrier-protein] reductase (NADPH) (n-C18:1) (EC 1.3.1.10), encoded by WP_078757585.1.
- Acyl carrier protein + ATP + Hexadecanoate (n-C16:0) → AMP + Palmitoyl-ACP (n-C16:0ACP) + Diphosphate in the cytosol. Acyl-[acyl-carrier-protein] synthetase  (n-C16:0) (EC 6.2.1.20), encoded by WP_078758227.1.
- Acyl carrier protein + ATP + Hexadecenoate (n-C16:1) → AMP + Cis-hexadec-9-enoyl-[acyl-carrier protein] (n-C16:1) + Diphosphate in the cytosol. Acyl-[acyl-carrier-protein] synthetase  (n-C16:1), encoded by WP_078758227.1.
- Acyl carrier protein + ATP + Octadecenoate (n-C18:1) → AMP + Cis-octadec-11-enoyl-[acyl-carrier protein] (n-C18:1) + Diphosphate in the cytosol. Acyl-[acyl-carrier-protein] synthetase  (n-C18:1), encoded by WP_078758227.1.
- Acyl carrier protein + ATP + Octadecanoate (n-C18:0) → AMP + Octadecanoyl-ACP (n-C18:0ACP) + Diphosphate in the cytosol. Acyl-[acyl-carrier-protein] synthetase  (n-C18:0) (EC 6.2.1.20), encoded by WP_078758227.1.
- Acyl carrier protein + ATP + Dodecanoate (n-C12:0) → AMP + Dodecanoyl-ACP (n-C12:0ACP) + Diphosphate in the cytosol. Acyl-[acyl-carrier-protein] synthetase  (n-C12:0) (EC 6.2.1.), encoded by WP_078758227.1.
- Acyl carrier protein + ATP + Decanoate (n-C10:0) → AMP + Decanoyl-ACP (n-C10:0ACP) + Diphosphate in the cytosol. Acyl-[acyl-carrier-protein] synthetase  (n-C10:0) (EC 6.2.1.20), encoded by WP_078758227.1.
- Acyl carrier protein + ATP + Octanoate (n-C8:0) → AMP + Octanoyl-ACP (n-C8:0ACP) + Diphosphate in the cytosol. Acyl-[acyl-carrier-protein] synthetase  (n-C8:0) (EC 6.2.1.), encoded by WP_078758227.1.
- H+ + NADPH + Trans-3-cis-9-palmitoleoyl-[acyl-carrier protein] → Cis-hexadec-9-enoyl-[acyl-carrier protein] (n-C16:1) + NADP+ in the cytosol. Enoyl-[acyl-carrier-protein] reductase (NADPH) (n-C16:1) (EC 1.3.1.10), encoded by WP_078757585.1.
- H+ + NADPH + Trans-Hexadec-2-enoyl-[acyl-carrier protein] → NADP+ + Palmitoyl-ACP (n-C16:0ACP) in the cytosol. Enoyl-[acyl-carrier-protein] reductase (NADPH) (n-C16:0) (EC 1.3.1.10), encoded by WP_078757585.1.
- H+ + NADPH + Trans-Tetradec-2-enoyl-[acyl-carrier protein] → Myristoyl-ACP (n-C14:0ACP) + NADP+ in the cytosol. Enoyl-[acyl-carrier-protein] reductase (NADPH) (n-C14:0) (EC 2.3.1.86), encoded by WP_078757585.1.
- H+ + NADPH + Trans-Dodec-2-enoyl-[acyl-carrier protein] → Dodecanoyl-ACP (n-C12:0ACP) + NADP+ in the cytosol. Enoyl-[acyl-carrier-protein] reductase (NADPH) (n-C12:0) (EC 2.3.1.86), encoded by WP_078757585.1.
- H+ + NADPH + Trans-Dec-2-enoyl-[acyl-carrier protein] → Decanoyl-ACP (n-C10:0ACP) + NADP+ in the cytosol. Enoyl-[acyl-carrier-protein] reductase (NADPH) (n-C10:0) (EC 2.3.1.86), encoded by WP_078757585.1.
- Trans-Dec-2-enoyl-[acyl-carrier protein] ⇌ Cis-dec-3-enoyl-[acyl-carrier protein] (n-C10:1) in the cytosol. Trans-2-decenoyl-ACP isomerase, encoded by WP_078757243.1 or WP_078758257.1.
- Cis-dec-3-enoyl-[acyl-carrier protein] (n-C10:1) + H+ + Malonyl-[acyl-carrier protein] → 3-oxo-cis-dodec-5-enoyl-[acyl-carrier protein] + Acyl carrier protein + CO2 in the cytosol. 3-oxoacyl-[acyl-carrier-protein] synthase (n-C12:1) (EC 2.3.1.41), encoded by WP_078757729.1 or WP_078758118.1 or WP_078758256.1 or WP_078759103.1.
- 3-oxo-cis-dodec-5-enoyl-[acyl-carrier protein] + H+ + NADPH → (R)-3-hydroxy-cis-dodec-5-enoyl-[acyl-carrier protein] + NADP+ in the cytosol. 3-oxoacyl-[acyl-carrier-protein] reductase (n-C12:1) (EC 1.1.1.100), encoded by WP_078757514.1 or WP_078757562.1 or WP_078759099.1 or WP_078759306.1.
- (R)-3-hydroxy-cis-dodec-5-enoyl-[acyl-carrier protein] → H2O + Trans-3-cis-5-dodecenoyl-[acyl-carrier protein] in the cytosol. 3-hydroxyacyl-[acyl-carrier-protein] dehydratase (n-C12:1) (EC 4.2.1.61), encoded by WP_078757243.1 or WP_078758257.1 or WP_078759094.1.
- H+ + NADH + Trans-3-cis-5-dodecenoyl-[acyl-carrier protein] → Cis-dodec-5-enoyl-[acyl-carrier protein] (n-C12:1) + NAD+ in the cytosol. Enoyl-[acyl-carrier-protein] reductase (NADH) (n-C12:1) (EC 1.3.1.9), encoded by WP_078757585.1.
- Cis-dodec-5-enoyl-[acyl-carrier protein] (n-C12:1) + H+ + Malonyl-[acyl-carrier protein] → 3-oxo-cis-myristol-7-eoyl-[acyl-carrier protein] + Acyl carrier protein + CO2 in the cytosol. 3-oxoacyl-[acyl-carrier-protein] synthase (n-C14:1) (EC 2.3.1.41), encoded by WP_078757729.1 or WP_078758118.1 or WP_078758256.1 or WP_078759103.1.
- 3-oxo-cis-myristol-7-eoyl-[acyl-carrier protein] + H+ + NADPH → (R)-3-hydroxy-cis-myristol-7-eoyl-[acyl-carrier protein] + NADP+ in the cytosol. 3-oxoacyl-[acyl-carrier-protein] reductase (n-C14:1) (EC 1.1.1.100), encoded by WP_078757514.1 or WP_078757562.1 or WP_078759099.1 or WP_078759306.1.
- (R)-3-hydroxy-cis-myristol-7-eoyl-[acyl-carrier protein] → H2O + Trans-3-cis-7-myristoleoyl-[acyl-carrier protein] in the cytosol. 3-hydroxyacyl-[acyl-carrier-protein] dehydratase (n-C14:1) (EC 4.2.1.61), encoded by WP_078757243.1 or WP_078758257.1 or WP_078759094.1.
- H+ + NADH + Trans-3-cis-7-myristoleoyl-[acyl-carrier protein] → NAD+ + Cis-tetradec-7-enoyl-[acyl-carrier protein] (n-C14:1) in the cytosol. Enoyl-[acyl-carrier-protein] reductase (NADH) (n-C14:1) (EC 1.3.1.9), encoded by WP_078757585.1.
- H+ + NADPH + Trans-3-cis-7-myristoleoyl-[acyl-carrier protein] → NADP+ + Cis-tetradec-7-enoyl-[acyl-carrier protein] (n-C14:1) in the cytosol. Enoyl-[acyl-carrier-protein] reductase (NADPH) (n-C14:1) (EC 1.3.1.10), encoded by WP_078757585.1.
- H+ + NADPH + Trans-3-cis-5-dodecenoyl-[acyl-carrier protein] → Cis-dodec-5-enoyl-[acyl-carrier protein] (n-C12:1) + NADP+ in the cytosol. Enoyl-[acyl-carrier-protein] reductase (NADPH) (n-C12:1) (EC 1.3.1.10), encoded by WP_078757585.1.
- H+ + NADPH + Trans-Oct-2-enoyl-[acyl-carrier protein] → NADP+ + Octanoyl-ACP (n-C8:0ACP) in the cytosol. Enoyl-[acyl-carrier-protein] reductase (NADPH) (n-C8:0) (EC 2.3.1.86), encoded by WP_078757585.1.
- H+ + NADPH + Trans-Hex-2-enoyl-[acyl-carrier protein] → Hexanoyl-ACP (n-C6:0ACP) + NADP+ in the cytosol. Enoyl-[acyl-carrier-protein] reductase (NADPH) (n-C6:0) (EC 2.3.1.86), encoded by WP_078757585.1.
- But-2-enoyl-[acyl-carrier protein] + H+ + NADPH → Butyryl-ACP (n-C4:0ACP) + NADP+ in the cytosol. Enoyl-[acyl-carrier-protein] reductase (NADPH) (n-C4:0) (EC 2.3.1.86), encoded by WP_078757585.1.
- 2 D-Alanine + ATP ⇌ ADP + D-Alanyl-D-alanine + H+ + Phosphate in the cytosol. D-alanine-D-alanine ligase (reversible) (EC 6.3.2.4), encoded by WP_078758921.1.
- D-Alanyl-D-alanine + ATP + UDP-N-acetylmuramoyl-L-alanyl-D-gamma-glutamyl-meso-2,6-diaminopimelate → ADP + H+ + Phosphate + UDP-N-acetylmuramoyl-L-alanyl-D-glutamyl-meso-2,6-diaminopimeloyl-D-alanyl-D-alanine in the cytosol. UDP-N-acetylmuramoyl-L-alanyl-D-glutamyl-meso-2,6-diaminopimeloyl-D-alanyl-D-alanine synthetase (EC 6.3.2.10), encoded by WP_078758925.1.
- Undecaprenyl phosphate + UDP-N-acetylmuramoyl-L-alanyl-D-glutamyl-meso-2,6-diaminopimeloyl-D-alanyl-D-alanine → Undecaprenyl-diphospho-N-acetylmuramoyl-L-alanyl-D-glutamyl-meso-2,6-diaminopimeloyl-D-alanyl-D-alanine + UMP in the cytosol. Phospho-N-acetylmuramoyl-pentapeptide-transferase (meso-2,6-diaminopimelate) (EC 2.7.8.13), encoded by WP_078758924.1.
- UDP-N-acetyl-D-glucosamine + Undecaprenyl-diphospho-N-acetylmuramoyl-L-alanyl-D-glutamyl-meso-2,6-diaminopimeloyl-D-alanyl-D-alanine → H+ + Undecaprenyl-diphospho-N-acetylmuramoyl-(N-acetylglucosamine)-L-ala-D-glu-meso-2,6-diaminopimeloyl-D-ala-D-ala + UDP in the cytosol. UDP-N-acetylglucosamine-N-acetylmuramyl-(pentapeptide)pyrophosphoryl-undecaprenol N-acetylglucosamine transferase (EC 2.4.1.227), encoded by WP_078758922.1.
- Undecaprenyl-diphospho-N-acetylmuramoyl-(N-acetylglucosamine)-L-ala-D-glu-meso-2,6-diaminopimeloyl-D-ala-D-ala [cytosol] ⇌ Undecaprenyl-diphospho-N-acetylmuramoyl-(N-acetylglucosamine)-L-ala-D-glu-meso-2,6-diaminopimeloyl-D-ala-D-ala [extracellular space]. PBP substrate translocator, no gene assigned.
- ATP [cytosol] + CoA [cytosol] + Decanoate (n-C10:0) [periplasm] + H+ [periplasm] → AMP [cytosol] + Decanoyl-CoA (n-C10:0CoA) [cytosol] + H+ [cytosol] + Diphosphate [cytosol]. Fatty-acid-CoA ligase (decanoate transport via vectoral Co-A coupling), encoded by WP_078756958.1.
- Decanoyl-CoA (n-C10:0CoA) + H2O → CoA + Decanoate (n-C10:0) + H+ in the cytosol. Fatty-acid-CoA thioesterase (decanoate) (EC 3.1.2.2), encoded by WP_078757610.1.
- ATP [cytosol] + CoA [cytosol] + Dodecanoate (n-C12:0) [periplasm] + H+ [periplasm] → AMP [cytosol] + Dodecanoyl-CoA (n-C12:0CoA) [cytosol] + H+ [cytosol] + Diphosphate [cytosol]. Fatty-acid-CoA ligase (dodecanoate transport via vectoral Co-A coupling), encoded by WP_078756958.1.
- Dodecanoyl-CoA (n-C12:0CoA) + H2O → CoA + Dodecanoate (n-C12:0) + H+ in the cytosol. Fatty-acid-CoA thioesterase (dodecanoate) (EC 3.1.2.2), encoded by WP_078757610.1.
- ATP [cytosol] + CoA [cytosol] + H+ [periplasm] + Tetradecanoate (n-C14:0) [periplasm] → AMP [cytosol] + H+ [cytosol] + Diphosphate [cytosol] + Tetradecanoyl-CoA (n-C14:0CoA) [cytosol]. Fatty-acid-CoA ligase (tetradecanoate transport via vectoral Co-A coupling), encoded by WP_078756958.1.
- H2O + Tetradecanoyl-CoA (n-C14:0CoA) → CoA + H+ + Tetradecanoate (n-C14:0) in the cytosol. Fatty-acid-CoA thioesterase (tetradecanoate) (EC 3.1.2.2), encoded by WP_078757610.1 or WP_078759234.1.
- ATP [cytosol] + CoA [cytosol] + H+ [periplasm] + Tetradecenoate (n-C14:1) [periplasm] → AMP [cytosol] + H+ [cytosol] + Diphosphate [cytosol] + Tetradecenoyl-CoA (n-C14:1CoA) [cytosol]. Fatty-acid-CoA ligase (tetradecenoate transport via vectoral Co-A coupling), encoded by WP_078756958.1.
- H2O + Tetradecenoyl-CoA (n-C14:1CoA) → CoA + H+ + Tetradecenoate (n-C14:1) in the cytosol. Fatty-acid-CoA thioesterase (tetradecenoate), encoded by WP_078757610.1.
- ATP [cytosol] + CoA [cytosol] + H+ [periplasm] + Hexadecanoate (n-C16:0) [periplasm] → AMP [cytosol] + H+ [cytosol] + Palmitoyl-CoA (n-C16:0CoA) [cytosol] + Diphosphate [cytosol]. Fatty-acid-CoA ligase (hexadecanoate transport via vectoral Co-A coupling), encoded by WP_078756958.1.
- H2O + Palmitoyl-CoA (n-C16:0CoA) → CoA + H+ + Hexadecanoate (n-C16:0) in the cytosol. Fatty-acid-CoA thioesterase (hexadecanoate) (EC 3.1.2.22), encoded by WP_078757610.1 or WP_078759234.1.
- ATP [cytosol] + CoA [cytosol] + H+ [periplasm] + Hexadecenoate (n-C16:1) [periplasm] → AMP [cytosol] + H+ [cytosol] + Hexadecenoyl-CoA (n-C16:1CoA) [cytosol] + Diphosphate [cytosol]. Fatty-acid-CoA ligase (hexadecenoate transport via vectoral Co-A coupling), encoded by WP_078756958.1.
- H2O + Hexadecenoyl-CoA (n-C16:1CoA) → CoA + H+ + Hexadecenoate (n-C16:1) in the cytosol. Fatty-acid-CoA thioesterase (hexadecenoate), encoded by WP_078757610.1 or WP_078759234.1.
- ATP [cytosol] + CoA [cytosol] + H+ [periplasm] + Octadecanoate (n-C18:0) [periplasm] → AMP [cytosol] + H+ [cytosol] + Diphosphate [cytosol] + Stearoyl-CoA (n-C18:0CoA) [cytosol]. Fatty-acid-CoA ligase (octadecanoate transport via vectoral Co-A coupling), encoded by WP_078756958.1.
- H2O + Stearoyl-CoA (n-C18:0CoA) → CoA + H+ + Octadecanoate (n-C18:0) in the cytosol. Fatty-acid-CoA thioesterase (octadecanoate) (EC 3.1.2.2), encoded by WP_078757610.1.
- ATP [cytosol] + CoA [cytosol] + H+ [periplasm] + Octadecenoate (n-C18:1) [periplasm] → AMP [cytosol] + H+ [cytosol] + Octadecenoyl-CoA (n-C18:1CoA) [cytosol] + Diphosphate [cytosol]. Fatty-acid-CoA ligase (octadecenoate transport via vectoral Co-A coupling), encoded by WP_078756958.1.
- H2O + Octadecenoyl-CoA (n-C18:1CoA) → CoA + H+ + Octadecenoate (n-C18:1) in the cytosol. Fatty-acid-CoA thioesterase (octadecenoate), encoded by WP_078757610.1.
- ATP [cytosol] + CoA [cytosol] + H+ [periplasm] + Hexanoate (n-C6:0) [periplasm] → AMP [cytosol] + H+ [cytosol] + Hexanoyl-CoA (n-C6:0CoA) [cytosol] + Diphosphate [cytosol]. Fatty-acid-CoA ligase (hexanoate transport via vectoral Co-A coupling), encoded by WP_078756958.1.
- H2O + Hexanoyl-CoA (n-C6:0CoA) → CoA + H+ + Hexanoate (n-C6:0) in the cytosol. Fatty-acid-CoA thioesterase (hexanoate), encoded by WP_078757610.1.
- ATP [cytosol] + CoA [cytosol] + H+ [periplasm] + Octanoate (n-C8:0) [periplasm] → AMP [cytosol] + H+ [cytosol] + Octanoyl-CoA (n-C8:0CoA) [cytosol] + Diphosphate [cytosol]. Fatty-acid-CoA ligase (octanoate transport via vectoral Co-A coupling), encoded by WP_078756958.1.
- H2O + Octanoyl-CoA (n-C8:0CoA) → CoA + H+ + Octanoate (n-C8:0) in the cytosol. Fatty-acid-CoA thioesterase (octanoate), encoded by WP_078757610.1.
- Acetyl-CoA + D-Glucosamine 1-phosphate → N-Acetyl-D-glucosamine 1-phosphate + CoA + H+ in the cytosol. Glucosamine-1-phosphate N-acetyltransferase (EC 2.3.1.157), encoded by WP_078757701.1 or WP_078758290.1.
- N-Acetyl-D-glucosamine 1-phosphate + H+ + UTP → Diphosphate + UDP-N-acetyl-D-glucosamine in the cytosol. UDP-N-acetylglucosamine diphosphorylase (EC 2.7.7.23), encoded by WP_078757701.1 or WP_078758290.1.
- Phosphoenolpyruvate + UDP-N-acetyl-D-glucosamine → Phosphate + UDP-N-acetyl-3-O-(1-carboxyvinyl)-D-glucosamine in the cytosol. UDP-N-acetylglucosamine 1-carboxyvinyltransferase (EC 2.5.1.7), encoded by WP_078757706.1.
- H+ + NADPH + UDP-N-acetyl-3-O-(1-carboxyvinyl)-D-glucosamine → NADP+ + UDP-N-acetylmuramate in the cytosol. UDP-N-acetylenolpyruvoylglucosamine reductase (EC 1.3.1.98), encoded by WP_078757522.1.
- L-Alanine + ATP + UDP-N-acetylmuramate → ADP + H+ + Phosphate + UDP-N-acetylmuramoyl-L-alanine in the cytosol. UDP-N-acetylmuramoyl-L-alanine synthetase (EC 6.3.2.8), encoded by WP_078758984.1.
- ATP + D-Glutamate + UDP-N-acetylmuramoyl-L-alanine → ADP + H+ + Phosphate + UDP-N-acetylmuramoyl-L-alanyl-D-glutamate in the cytosol. UDP-N-acetylmuramoyl-L-alanyl-D-glutamate synthetase (EC 6.3.2.9), encoded by WP_078757667.1.
- Meso-2,6-Diaminoheptanedioate + ATP + UDP-N-acetylmuramoyl-L-alanyl-D-glutamate → ADP + H+ + Phosphate + UDP-N-acetylmuramoyl-L-alanyl-D-gamma-glutamyl-meso-2,6-diaminopimelate in the cytosol. UDP-N-acetylmuramoyl-L-alanyl-D-glutamyl-meso-2,6-diaminopimelate synthetase (EC 6.3.2.13), encoded by WP_078758926.1.
- D-Glucose 1-phosphate + H+ + UTP → Diphosphate + UDPglucose in the cytosol. UTP-glucose-1-phosphate uridylyltransferase (irreversible) (EC 2.7.7.9), encoded by WP_078756837.1.
- H2O + 2 NAD+ + UDPglucose → 3 H+ + 2 NADH + UDP-D-glucuronate in the cytosol. UDPglucose 6-dehydrogenase (EC 1.1.1.22), encoded by WP_078759392.1.
- D-Fructose 6-phosphate + L-Glutamine → D-Glucosamine 6-phosphate + L-Glutamate in the cytosol. Glutamine-fructose-6-phosphate transaminase (EC 2.6.1.16), encoded by WP_078758283.1.
- D-Glucosamine 1-phosphate ⇌ D-Glucosamine 6-phosphate in the cytosol. Phosphoglucosamine mutase (EC 5.4.2.10), encoded by WP_078757113.1.
- H2O + 1D-myo-Inositol 1-phosphate → Myo-Inositol + Phosphate in the cytosol. Myo-inositol 1-phosphatase (EC 3.1.3.25), encoded by WP_078757314.1.
- H2O + 0.02 Phosphatidylglycerol (Ecoli) → H+ + 0.36 Hexadecanoate (n-C16:0) + 0.07 Hexadecenoate (n-C16:1) + 0.5 Octadecenoate (n-C18:1) + 0.02 Tetradecanoate (n-C14:0) + 0.05 Tetradecenoate (n-C14:1) + 0.02 Acyl-glycerophosphoglycerol (E.coli) in the cytosol. Phospholipase A (phosphatidylglycerol), encoded by WP_078756766.1.
- H2O + 0.02 Acyl-glycerophosphoglycerol (E.coli) → Glycerophosphoglycerol + H+ + 0.36 Hexadecanoate (n-C16:0) + 0.07 Hexadecenoate (n-C16:1) + 0.5 Octadecenoate (n-C18:1) + 0.02 Tetradecanoate (n-C14:0) + 0.05 Tetradecenoate (n-C14:1) in the cytosol. Lysophospholipase L (acyl-glycerophosphoglycerol), no gene assigned.
- DTDP-4-dehydro-6-deoxy-L-mannose + H+ + NADPH → DTDP-L-rhamnose + NADP+ in the cytosol. DTDP-4-dehydrorhamnose reductase (EC 1.1.1.133), encoded by WP_078758982.1.
- H2O + Undecaprenyl diphosphate → H+ + Phosphate + Undecaprenyl phosphate in the cytosol. Undecaprenyl-diphosphatase, encoded by WP_078757739.1 or WP_078758096.1.
- GDP-D-mannose + H2O → GMP + 2 H+ + D-Mannose 1-phosphate in the cytosol. GDP-mannose phyrophosphatase (EC 3.6.1.21), no gene assigned.
- GDP + H+ + D-Mannose 1-phosphate → GDP-D-mannose + Phosphate in the cytosol. Mannose-1-phosphate guanylyltransferase (GDP) (EC 2.7.7.22), encoded by WP_078757701.1 or WP_078759389.1.

Genes: WP_078757243.1, WP_078758257.1, WP_078759094.1, WP_078757514.1, WP_078757562.1, WP_078759099.1, WP_078759306.1, WP_078757729.1, WP_078758118.1, WP_078758256.1, WP_078759103.1, WP_078758227.1, WP_078758921.1, WP_078757585.1, WP_078757610.1, WP_078759234.1, WP_078756958.1, WP_078757701.1, WP_078758290.1, WP_078756837.1, WP_078758283.1, WP_078759389.1, WP_078757314.1, WP_078758924.1, WP_078757113.1, WP_078756766.1, WP_078758982.1, WP_078758926.1, WP_078757706.1, WP_078758922.1, WP_078757667.1, WP_078758984.1, WP_078757522.1, WP_078757739.1, WP_078758096.1, WP_078759392.1, WP_078758925.1